Pathway: Taurine and hypotaurine metabolism - Streptomyces auratus
KEGG pathway sauh00430
Organism: Streptomyces auratus (Prokaryotes > Bacteria > Actinomycetota > Streptomyces)
The steps and any description are KEGG's general ones. This genome's genes are matched to them by orthology.
Class: Metabolism > Metabolism of other amino acids

Phosphate acetyltransferase-acetate kinase pathway, acetyl-CoA => acetate (module M00579, complete in this genome):
(1) Acetyl-CoA <=> Acetyl phosphate. Acetyl-CoA + Orthophosphate <=> CoA + Acetyl phosphate (R00230, EC 2.3.1.8). Catalysed by phosphate acetyltransferase: pta (SU9_024300).
(2) Acetyl phosphate <=> Acetate. ATP + Acetate <=> ADP + Acetyl phosphate (R00315, EC 2.7.2.1). Catalysed by acetate kinase: SU9_024295.

Further reactions:
* L-Cysteate => Taurine. L-Cysteate <=> Taurine + CO2 (R01682, EC 4.1.1.15). Catalysed by glutamate decarboxylase: SU9_019080.
* 2-Oxoglutarate + Taurine => L-Glutamate + Sulfoacetaldehyde. Taurine + 2-Oxoglutarate <=> Sulfoacetaldehyde + L-Glutamate (R01684, EC 2.6.1.55). Catalysed by taurine---2-oxoglutarate transaminase: SU9_015980.
* L-Glutamate => 2-Oxoglutarate. L-Glutamate + NAD+ + H2O <=> 2-Oxoglutarate + Ammonia + NADH + H+ (R00243, EC 1.4.1.2). Catalysed by glutamate dehydrogenase: SU9_012780.
* Taurine => 5-L-Glutamyl-taurine. (5-L-Glutamyl)-peptide + Taurine <=> Peptide + 5-L-Glutamyl-taurine (R01687, EC 2.3.2.2). Catalysed by gamma-glutamyltranspeptidase / glutathione hydrolase: ggt (SU9_001980), ggt (SU9_028565), SU9_028650.
* Taurine => Aminoacetaldehyde + Sulfite. Taurine + 2-Oxoglutarate + Oxygen <=> Sulfite + Aminoacetaldehyde + Succinate + CO2 (R05320, EC 1.14.11.17). Catalysed by taurine dioxygenase: SU9_010360.
* L-Alanine <=> Pyruvate. L-Alanine + NAD+ + H2O <=> Pyruvate + Ammonia + NADH + H+ (R00396, EC 1.4.1.1). Catalysed by alanine dehydrogenase: ald (SU9_006750).
* 3-Sulfino-L-alanine => Hypotaurine. 3-Sulfino-L-alanine <=> Hypotaurine + CO2 (R02466, EC 4.1.1.15). Catalysed by glutamate decarboxylase: SU9_019080.

Modules complete in this genome:
* Phosphate acetyltransferase-acetate kinase pathway, acetyl-CoA => acetate (M00579)
